MapMan bin: Multi-process regulation > phosphatidylinositol and inositol phosphate system > degradation > 5-phosphatase activities
Species: Zea mays
Database: MapMan bin assignment (MapMan store resource 537)
Identifier: 27.6.2.3
Parent bin: Multi-process regulation > phosphatidylinositol and inositol phosphate system > degradation
Child terms with annotated genes: Multi-process regulation > phosphatidylinositol and inositol phosphate system > degradation > 5-phosphatase activities > type-I inositol-polyphosphate 5-phosphatase (23); Multi-process regulation > phosphatidylinositol and inositol phosphate system > degradation > 5-phosphatase activities > type-II inositol-polyphosphate 5-phosphatase (7); Multi-process regulation > phosphatidylinositol and inositol phosphate system > degradation > 5-phosphatase activities > type-IV inositol-polyphosphate 5-phosphatase (1)

Multi-process regulation > phosphatidylinositol and inositol phosphate system > degradation > 5-phosphatase activities > type-I inositol-polyphosphate 5-phosphatase (23):
- LOC103643778 (type IV inositol polyphosphate 5-phosphatase 7)
- LOC103629231 (type I inositol polyphosphate 5-phosphatase 8)
- LOC103637855 (type I inositol polyphosphate 5-phosphatase 10)
- LOC100282945 (uncharacterized LOC100282945)
- LOC100501600 (Type I inositol polyphosphate 5-phosphatase 8)
- LOC103632710 (type IV inositol polyphosphate 5-phosphatase 9)
- LOC103644163 (uncharacterized LOC103644163)
- LOC100381588 (putative inositol polyphosphate phosphatase (synaptogenin-like) family protein)
- LOC103625816 (type I inositol polyphosphate 5-phosphatase 4)
- LOC103630656 (type IV inositol polyphosphate 5-phosphatase 3)
- LOC103636564 (type I inositol polyphosphate 5-phosphatase 10)
- LOC100281560 (type I inositol-1,4,5-trisphosphate 5-phosphatase CVP2)
- LOC103654251 (type I inositol polyphosphate 5-phosphatase 5)
- LOC103654315 (type I inositol polyphosphate 5-phosphatase 10)
- LOC100274100 (uncharacterized LOC100274100)
- LOC100193277 (uncharacterized LOC100193277)
- LOC100285261 (uncharacterized LOC100285261)
- LOC103639378 (type IV inositol polyphosphate 5-phosphatase 9)
- LOC100280721 (uncharacterized LOC100280721)
- LOC100192520 (putative inositol polyphosphate phosphatase (synaptogenin-like) family protein)
- LOC103651263 (type I inositol 1,4,5-trisphosphate 5-phosphatase 1-like)
- LOC103626015 (type IV inositol polyphosphate 5-phosphatase 7)
- LOC103630655 (type IV inositol polyphosphate 5-phosphatase 3)

Multi-process regulation > phosphatidylinositol and inositol phosphate system > degradation > 5-phosphatase activities > type-II inositol-polyphosphate 5-phosphatase (7):
Zm00001d028271, LOC103647560, LOC103642551, Zm00001d002647, LOC103632989, LOC103653189, LOC100194149

Multi-process regulation > phosphatidylinositol and inositol phosphate system > degradation > 5-phosphatase activities > type-IV inositol-polyphosphate 5-phosphatase (1):
LOC100279724
